PpGpp biosynthesis in Candidatus Thiodictyon syntrophicum

Class: Purine metabolism. Proteins placed by automatic annotation (unreviewed entries).

Sub-pathway: ppGpp from GDP
Step 1 of 1: guanosine-3',5'-bis(diphosphate) 3'-diphosphatase (EC 3.1.7.2). Genes: THSYN_24710 (A0A2K8UHB0)
  guanosine 3',5'-bis(diphosphate) + H2O = GDP + diphosphate + H(+) [RHEA:14253]
